Trehalose biosynthesis in Sphingobacterium corticibacterium

Class: Glycan biosynthesis. Proteins placed by automatic annotation (unreviewed entries).

Other members. Genes: treZ (EWE74_07965, A0A4Q6XY32)
